Organism: Ananas comosus
Source: MapMan bin assignment (PLAZA 5.0)

Small (6):
- Aco019540
- Aco009355
- Aco004481
- LOC109715489 (rac-like GTP-binding protein 5)
- LOC109711553 (rac-like GTP-binding protein 3)
- Aco013099

Protein (7):
Aco013435 Aco018813 Aco019888 LOC109708033 LOC109708442 LOC109723388 LOC109725437

RopGEF guanine nucleotide exchange factor activities (11):
- Aco002235
- Aco012020
- Aco004417
- LOC109716966 (rho guanine nucleotide exchange factor 8-like)
- LOC109714192 (rop guanine nucleotide exchange factor 3)
- Aco021652
- Aco013070
- Aco023287
- Aco008652
- Aco017048
- Aco015418

Guanine nucleotide dissociation inhibitor (5):
Aco006952 LOC109710643 LOC109711749 LOC109712338 LOC109725620

Effector activities (21):
Aco007420, LOC109728072, LOC109727967, Aco014500, Aco008537, Aco014135, Aco008961, LOC109709498, Aco014870, Aco004179, Aco003830, Aco006634, Aco011024, Aco001408, Aco012369, Aco009629, Aco006978, LOC109714530, Aco023432, LOC109713119, Aco021366

Interactive protein kinase (1):
LOC109729003

Interactive protein kinase (4):
- Aco006512
- LOC109719998 (receptor-like cytosolic serine/threonine-protein kinase RBK1)
- Aco018791
- LOC109725668 (probable receptor-like serine/threonine-protein kinase At5g57670)

MapMan bin: Multi-process regulation > Rop-GTPase regulatory system
Identifier: 27.4
Parent bin: Multi-process regulation
Child terms with annotated genes: Multi-process regulation > Rop-GTPase regulatory system > small GTPase (ROP) (6); Multi-process regulation > Rop-GTPase regulatory system > ROP-activating protein (RopGAP) (7); Multi-process regulation > Rop-GTPase regulatory system > RopGEF guanine nucleotide exchange factor activities (11); Multi-process regulation > Rop-GTPase regulatory system > guanine nucleotide dissociation inhibitor (RopGDI) (5); Multi-process regulation > Rop-GTPase regulatory system > ROP GTPase effector activities (21); Multi-process regulation > Rop-GTPase regulatory system > GTPase interactive protein kinase (NCRK) (1); Multi-process regulation > Rop-GTPase regulatory system > GTPase interactive protein kinase (RBK/RRK) (4)
